One subsystem of EMBL GEMs Brevibacillus panacihumi W25, a genome-scale metabolic model of Brevibacillus panacihumi W25: 5 reactions and 4 genes.
The model file names no subsystems; reactions are grouped by the subsystem or pathway that their identifiers have in BiGG, VMH, KEGG or MetaCyc, so a group may be only a fragment of its pathway.

1. 4 hydroxyphenylacetate 3 monooxygenase FADH2, EC 1.14.14.9
   FADH2 + O2 + 4-Hydroxyphenylacetate → FAD + H2O + 3-4-Dihydroxyphenylacetate  (cytosol)
   Genes: WP_023555547.1 or WP_023558556.1

2. 3 4 dihydroxyphenylacetate 2 3 dioxygenase, EC 1.13.11.15
   O2 + 3-4-Dihydroxyphenylacetate → H+ + 2-Hydroxy-5-carboxymethylmuconate-Semialdehyde  (cytosol)

3. 4 carboxy 2 hydroxymuconate 6 semialdehyde dehydrogenase, EC 1.2.1.60
   H2O + NAD+ + 2-Hydroxy-5-carboxymethylmuconate-Semialdehyde → 2 H+ + NADH + 5-Carboxymethyl-2-hydroxymuconate  (cytosol)
   Genes: WP_023555553.1

4. 4 hydroxyphenylacetate 3 monooxygenase nadh, EC 1.14.14.9
   H+ + NADH + O2 + 4-Hydroxyphenylacetate → H2O + NAD+ + 3-4-Dihydroxyphenylacetate  (cytosol)
   Genes: WP_023555547.1 or WP_023558556.1

5. 5 carboxy 2 oxohept 3 enedioate decarboxylation
   H+ + 5-Carboxy-2-oxohept-3-enedioate → CO2 + 2-Hydroxyhepta-2-4-dienedioate  (cytosol)
   Genes: WP_023557699.1

Subsystem: 4 hydroxyphenylacetate catabolism